N(7)-methylguanine-tRNA biosynthesis in Erysiphe pulchra

Class: tRNA modification. Proteins placed by automatic annotation (unreviewed entries).

Member: tRNA (guanine(46)-N(7))-methyltransferase (EC 2.1.1.33). Genes: TRM8 (EPUL_000407, A0A2S4Q0T3)
  guanosine(46) in tRNA + S-adenosyl-L-methionine = N(7)-methylguanosine(46) in tRNA + S-adenosyl-L-homocysteine [RHEA:42708]
Other members. Genes: EPUL_000264 (A0A2S4Q054)
